# Protein biosynthesis > translation initiation > Pre-Initiation Complex (PIC) module > eIF3 mRNA-to-PIC binding complex > component eIF3j

Organism: Lolium perenne
Source: MapMan bin assignment (PLAZA 5.0)

Genes assigned to this bin (1):
- V3.Lp_chr6_0G1532

Identifier: 17.4.1.3.10
Parent bin: Protein biosynthesis > translation initiation > Pre-Initiation Complex (PIC) module > eIF3 mRNA-to-PIC binding complex
